A KEGG organism pathway
Organism: Commensalibacter melissae ESL0284 (Prokaryotes > Bacteria > Alphaproteobacteria > Commensalibacter)
Derived from the reference map by orthology, which does not show that the pathway is active here.

Reaction sequence 1 (genes listed for only part of it):
1. D-Glyceraldehyde 3-phosphate + Pyruvate <=> 1-Deoxy-D-xylulose 5-phosphate. Pyruvate + D-Glyceraldehyde 3-phosphate <=> 1-Deoxy-D-xylulose 5-phosphate + CO2 (R05636, EC 2.2.1.7). Catalysed by 1-deoxy-D-xylulose-5-phosphate synthase: dxs (GN303_07620).
2. 1-Deoxy-D-xylulose 5-phosphate => 2-C-Methyl-D-erythritol 4-phosphate. 2-C-Methyl-D-erythritol 4-phosphate + NADP+ <=> 1-Deoxy-D-xylulose 5-phosphate + NADPH + H+ (R05688, EC 1.1.1.267). Catalysed by 1-deoxy-D-xylulose-5-phosphate reductoisomerase: GN303_05375.
3. 2-C-Methyl-D-erythritol 4-phosphate => 4-(Cytidine 5'-diphospho)-2-C-methyl-D-erythritol. 2-C-Methyl-D-erythritol 4-phosphate + CTP <=> 4-(Cytidine 5'-diphospho)-2-C-methyl-D-erythritol + Diphosphate (R05633, EC 2.7.7.60). Catalysed by 2-C-methyl-D-erythritol 4-phosphate cytidylyltransferase / 2-C-methyl-D-erythritol 2,4-cyclodiphosphate synthase: GN303_04470.
4. 4-(Cytidine 5'-diphospho)-2-C-methyl-D-erythritol => 2-Phospho-4-(cytidine 5'-diphospho)-2-C-methyl-D-erythritol. 4-(Cytidine 5'-diphospho)-2-C-methyl-D-erythritol + ATP <=> 2-Phospho-4-(cytidine 5'-diphospho)-2-C-methyl-D-erythritol + ADP (R05634, EC 2.7.1.148). Catalysed by 4-diphosphocytidyl-2-C-methyl-D-erythritol kinase: GN303_07590.
5. 2-Phospho-4-(cytidine 5'-diphospho)-2-C-methyl-D-erythritol => 2-C-Methyl-D-erythritol 2,4-cyclodiphosphate. 2-Phospho-4-(cytidine 5'-diphospho)-2-C-methyl-D-erythritol <=> 2-C-Methyl-D-erythritol 2,4-cyclodiphosphate + CMP (R05637, EC 4.6.1.12). Catalysed by 2-C-methyl-D-erythritol 4-phosphate cytidylyltransferase / 2-C-methyl-D-erythritol 2,4-cyclodiphosphate synthase: GN303_04470.
6. 2-C-Methyl-D-erythritol 2,4-cyclodiphosphate => 1-Hydroxy-2-methyl-2-butenyl 4-diphosphate. 2-C-Methyl-D-erythritol 2,4-cyclodiphosphate + 2 Reduced ferredoxin <=> 1-Hydroxy-2-methyl-2-butenyl 4-diphosphate + H2O + 2 Oxidized ferredoxin (R08689, EC 1.17.7.1). Catalysed by (E)-4-hydroxy-3-methylbut-2-enyl-diphosphate synthase: ispG (GN303_00980). Alternatively: 1-Hydroxy-2-methyl-2-butenyl 4-diphosphate + H2O + Oxidized flavodoxin <=> 2-C-Methyl-D-erythritol 2,4-cyclodiphosphate + Reduced flavodoxin (R10859, EC 1.17.7.3). Catalysed by (E)-4-hydroxy-3-methylbut-2-enyl-diphosphate synthase: ispG.
7. 1-Hydroxy-2-methyl-2-butenyl 4-diphosphate => Isopentenyl diphosphate. 1-Hydroxy-2-methyl-2-butenyl 4-diphosphate + 2 Reduced ferredoxin + 2 H+ <=> Isopentenyl diphosphate + 2 Oxidized ferredoxin + H2O (R05884, EC 1.17.7.4). Catalysed by 4-hydroxy-3-methylbut-2-en-1-yl diphosphate reductase: ispH (GN303_06930).
8. Isopentenyl diphosphate <=> Dimethylallyl diphosphate. Reaction R01123. No gene is listed for this step.

Reaction sequence 2 (genes listed for only part of it):
1. Dimethylallyl diphosphate + Isopentenyl diphosphate => Geranyl diphosphate. Dimethylallyl diphosphate + Isopentenyl diphosphate <=> Diphosphate + Geranyl diphosphate (R01658, EC 2.5.1.1). Catalysed by farnesyl diphosphate synthase: GN303_06230.
2. Geranyl diphosphate + Isopentenyl diphosphate => trans,trans-Farnesyl diphosphate. Geranyl diphosphate + Isopentenyl diphosphate <=> Diphosphate + trans,trans-Farnesyl diphosphate (R02003, EC 2.5.1.10). Catalysed by farnesyl diphosphate synthase: GN303_06230.
3. trans,trans-Farnesyl diphosphate + Isopentenyl diphosphate => Geranylgeranyl diphosphate. Reaction R02061. No gene is listed for this step.

Further reactions:
  1-Hydroxy-2-methyl-2-butenyl 4-diphosphate => Dimethylallyl diphosphate. Dimethylallyl diphosphate + 2 Oxidized ferredoxin + H2O <=> 1-Hydroxy-2-methyl-2-butenyl 4-diphosphate + 2 Reduced ferredoxin + 2 H+ (R08210, EC 1.17.7.4). Catalysed by 4-hydroxy-3-methylbut-2-en-1-yl diphosphate reductase: ispH.
  trans,trans-Farnesyl diphosphate => di-trans,poly-cis-Undecaprenyl diphosphate. trans,trans-Farnesyl diphosphate + 8 Isopentenyl diphosphate <=> di-trans,poly-cis-Undecaprenyl diphosphate + 8 Diphosphate (R06447, EC 2.5.1.31). Catalysed by undecaprenyl diphosphate synthase: GN303_05385.
  trans,trans-Farnesyl diphosphate => all-trans-Octaprenyl diphosphate. trans,trans-Farnesyl diphosphate + 5 Isopentenyl diphosphate <=> all-trans-Octaprenyl diphosphate + 5 Diphosphate (R09248, EC 2.5.1.90). Catalysed by octaprenyl-diphosphate synthase: GN303_06975.

This pathway is Terpenoid backbone biosynthesis - Commensalibacter melissae ESL0284.
KEGG pathway comm00900
Class: Metabolism > Metabolism of terpenoids and polyketides

Terpenoids, also known as isoprenoids, are a large class of natural products consisting of isoprene (C5) units. There are two biosynthetic pathways, the mevalonate pathway and the non-mevalonate pathway or the MEP/DOXP pathway, for the terpenoid building blocks: isopentenyl diphosphate (IPP) and dimethylallyl diphosphate (DMAPP). The action of prenyltransferases then generates higher-order building blocks: geranyl diphosphate (GPP), farsenyl diphosphate (FPP), and geranylgeranyl diphosphate (GGPP), which are the precursors of monoterpenoids (C10), sesquiterpenoids (C15), and diterpenoids (C20), respectively. Condensation of these building blocks gives rise to the precursors of sterols (C30) and carotenoids (C40). The MEP/DOXP pathway is absent in higher animals and fungi, but in green plants the MEP/DOXP and mevalonate pathways co-exist in separate cellular compartments. The MEP/DOXP pathway, operating in the plastids, is responsible for the formation of essential oil monoterpenes and linalyl acetate, some sesquiterpenes, diterpenes, and carotenoids and phytol. The mevalonate pathway, operating in the cytosol, gives rise to triterpenes, sterols, and most sesquiterpenes.
